L-serine biosynthesis in Candidatus Nitrosopumilus sediminis

Class: Amino-acid biosynthesis. Proteins placed by automatic annotation (unreviewed entries).

Other members. Genes: NSED_03385 (K0B8K5)
